Gut microbiome atlas model msp_0617: Glycerophospholipid metabolism
Organism: unclassified Sutterellaceae (metagenomic species pangenome msp_0617)
16 reactions.
The model file names no subsystems; reactions are grouped by the subsystem or pathway that their identifiers have in BiGG, VMH, KEGG or MetaCyc, so a group may be only a fragment of its pathway.

- H2O + Glycerophosphocholine -> Glycerol-3-phosphate + Choline in the cytosol. sn-Glycero-3-phosphocholine glycerophosphohydrolase (EC 3.1.4.2, 3.1.4.46), no gene assigned.
- FAD + Glycerol-3-phosphate <-> Glycerone-phosphate + FADH2 in the cytosol. sn-Glycerol-3-phosphate:(acceptor) 2-oxidoreductase (EC 1.1.99.5), no gene assigned.
- CTP + Glycerol-3-phosphate <-> PPi + CDPglycerol in the cytosol. CTP:sn-glycerol-3-phosphate cytidylyltransferase (EC 2.7.7.39), no gene assigned.
- Glycerol-3-phosphate + CDP-diacylglycerol -> CMP + Phosphatidylglycerophosphate in the cytosol. CDPdiacylglycerol:sn-glycerol-3-phosphate 3-phosphatidyltransferase (EC 2.7.8.5), no gene assigned.
- H2O + Phosphatidylglycerophosphate -> Phosphate + H+ + Phosphatidylglycerol in the cytosol. Phosphatidylglycerophosphate phosphohydrolase (EC 3.1.3.27), no gene assigned.
- CDP-diacylglycerol + Phosphatidylglycerol -> CMP + Cardiolipin in the cytosol. rxn06081 (EC 2.7.8.-), no gene assigned.
- 2 Phosphatidylglycerol <-> Glycerol + Cardiolipin in the cytosol. cardiolipin synthase (EC 2.7.8.-), no gene assigned.
- H2O + Glycerophosphoethanolamine -> Glycerol-3-phosphate + Aminoethanol in the cytosol. sn-Glycero-3-phosphoethanolamine glycerophosphohydrolase (EC 3.1.4.2, 3.1.4.46), no gene assigned.
- CTP + Phosphoethanolamine <-> PPi + CDPethanolamine in the cytosol. CTP:ethanolamine-phosphate cytidylyltransferase (EC 2.7.7.14), no gene assigned.
- H2O + Lecithin -> Choline + 1,2-diacyl-sn-glycerol 3-phosphate in the cytosol. Phosphatidylcholine phosphatidohydrolase (EC 3.1.4.4), no gene assigned.
- CTP + 1,2-diacyl-sn-glycerol 3-phosphate <-> PPi + CDP-diacylglycerol in the cytosol. CTP:phosphatidate cytidyltransferase (EC 2.7.7.41), no gene assigned.
- H+ + ps_BS -> CO2 + Phosphatidylethanolamine in the cytosol. Phsophatidyl-L-serine carboxy-lyase (EC 4.1.1.65), no gene assigned.
- H2O + H+ + Phosphatidylethanolamine -> Aminoethanol + 1,2-diacyl-sn-glycerol 3-phosphate in the cytosol. Phosphatidylethanolamine phosphatidohydrolase (EC 3.1.4.4), no gene assigned.
- S-Adenosyl-L-methionine + Phosphatidylethanolamine -> S-Adenosyl-homocysteine + H+ + Phosphatidyl-N-methylethanolamine in the cytosol. S-Adenosyl-L-methionine:phosphatidylethanolamine N-methyltransferase (EC 2.1.1.17), no gene assigned.
- S-Adenosyl-homocysteine + H+ + Lecithin -> S-Adenosyl-L-methionine + Phosphatidyl-N-dimethylethanolamine in the cytosol. S-Adenosyl-L-methionine:phosphatidyl-N-methylethanolamine (EC 2.1.1.71), no gene assigned.
- S-Adenosyl-L-methionine + Phosphatidyl-N-methylethanolamine <-> S-Adenosyl-homocysteine + Phosphatidyl-N-dimethylethanolamine in the cytosol. S-Adenosyl-L-methionine:phosphatidyl-N-methylethanolamine (EC 2.1.1.71), no gene assigned.